# F511_37999 targets

Organism: Dorcoceras hygrometricum
Source: PlantRegMap
Method: promoter motif matches that lie in conserved elements or pass the FunTFBS conservation filter

Targets with a functional binding site (FunTFBS) (4):
F511_03357, F511_21549, F511_25787, F511_40850

Targets with a motif in a conserved element (14):
F511_19899, F511_10367, F511_20845, F511_22861, F511_15850, F511_02182, F511_00811, F511_23158, F511_08144, F511_23671, F511_30357, F511_34803, F511_02272, F511_34256
